γ-glutamyl cycle (plant pathway)

Organism: Zea mays CML277
Source: MaizeGDB_E2P2_CML277 E2P2 pathway table (computationally predicted pathway/genome database)

Steps:
1. glutathione => 5-oxo-L-proline + L-cysteinylglycine (RXNQT-4304)
   no enzyme is linked to this step in the database
   follows step 5
2. L-cysteinylglycine + H2O => L-cysteine + glycine (EC 3.4.13.18; RXN-6622)
   no enzyme is linked to this step in the database
3. 5-oxo-L-proline + 2 H2O + ATP => H+ + L-glutamate + phosphate + ADP (EC 3.5.2.9; 5-OXOPROLINASE-ATP-HYDROLYSING-RXN)
   enzyme: 5-oxoprolinase (ATP-hydrolyzing), encoded by Zm00024ab021530
   follows step 1, 7
4. L-glutamate + L-cysteine + ATP => γ-L-glutamyl-L-cysteine + ADP + phosphate + H+ (EC 6.3.2.2; GLUTCYSLIG-RXN)
   enzyme: glutamate--cysteine ligase, encoded by Zm00024ab239840, Zm00024ab269910, Zm00024ab362630
   follows step 2
5. glycine + γ-L-glutamyl-L-cysteine + ATP => glutathione + ADP + phosphate + H+ (EC 6.3.2.3; GLUTATHIONE-SYN-RXN)
   enzyme: glutathione synthase, encoded by Zm00024ab099290, Zm00024ab116980, Zm00024ab117040, Zm00024ab117100, Zm00024ab117160, Zm00024ab140420, Zm00024ab222480, Zm00024ab262720, Zm00024ab289390, Zm00024ab403550, Zm00024ab450640, Zm00024ab450650
6. glutathione => γ-L-glutamyl-L-cysteine (RXNQT-4306)
   no enzyme is linked to this step in the database
7. γ-L-glutamyl-L-cysteine => 5-oxo-L-proline (RXNQT-4305)
   no enzyme is linked to this step in the database

Genes (16): Zm00024ab021530, Zm00024ab239840, Zm00024ab269910, Zm00024ab362630, Zm00024ab099290, Zm00024ab116980, Zm00024ab117040, Zm00024ab117100, Zm00024ab117160, Zm00024ab140420, Zm00024ab222480, Zm00024ab262720, Zm00024ab289390, Zm00024ab403550, Zm00024ab450640, Zm00024ab450650

Identifier: PWYQT-4470
Synonyms: glutathione metabolism; GSH metabolism
Pathway class: γ-Glutamyl Cycles
Linked pathways: glutathione -> glutathione biosynthesis
Evidence in the reference record: experimental
References: PMID 16660609, 7937837, 1112810, 18768907

Summary (from the reference record of this pathway):
General background: Glutathione plays many important roles in plants. It helps maintain redox homeostasis, protects against photosynthetically-generated hydrogen peroxide, aids in the sequestration of xenobiotics and heavy metals, participates in cell cycle regulation, and contributes to the amino acid pools [PMID 18768907]. There is evidence that plants and animals share many similar enzymes involved in glutathione metabolism, however, they appear to employ these enzymes differently [PMID 18768907].

About the pathway: This pathway was identified in plants many years after the discovery of the γ-glutamyl cycle pathway. There are a few important differences that distinguish this pathway. First of all, it appears to occur within the cell and may not require the import of compounds from the extracellular space. Second, the γ-glutamyl cyclotransferase(s) in the plant pathway seem to act directly on glutathione, γ-glutamylcysteine, or other γ-glutamyl conjugates, so it does not require the activity of γ-glutamyl transpeptidases [PMID 18768907]. Glutathione is likely to be the primary target of GGC activity in Arabidopsis because γ-glutamylcysteine is present at much lower levels in cells and its concentration does not seem to strongly affect 5OP synthesis [PMID 18768907].

Many of the later steps of the pathway are conserved between the γ-glutamyl cycle variant and this pathway.

First, 5-oxoprolinase (5OPase) produces 5-oxoproline [PMID 18768907]. Similar experiments from other plants also confirm the presence of these enzymatic activities [PMID 7445678] [PMID 16660609] [PMID 11302195]. The final steps to close the cycle are carried out by glutamate-cysteine ligase and glutathione-synthase. The formation of the amide linkage between cysteine and glutamate is catalyzed by the glutamate-cysteine ligase; the reaction has been regarded as rate-limiting step in the formation of glutathione and was characterized in Arabidopsis thaliana [PMID 1112810] [PMID 7937837]. Glutathione synthetase is a physiological dimer and catalyzes the ATP-dependent conversion of L-γ-glutamylcysteine to glutathione. The enzyme has been found and characterized in Arabidopsis confirming its molecular function by recombinant expressed protein and functional complementation of glutathione synthase deficient heterologous organisms [PMID 8612643] [PMID 8914526] [PMID 15302873].

Interestingly, this pathway, and more specifically, 5OP, may be a significant contributor to glutamate pools in the leaves, flowers, and siliques (but not roots) of Arabidopsis plants [PMID 18768907].
